Phenylalanine metabolism - Marinithermus hydrothermalis
KEGG pathway mhd00360
Organism: Marinithermus hydrothermalis (Prokaryotes > Bacteria > Deinococcota > Marinithermus)
Genes are placed on KEGG's reference pathway by orthology. The organism may not use every step.
Class: Metabolism > Amino acid metabolism

## Phenylacetate degradation, phenylaxetate => acetyl-CoA/succinyl-CoA (module M00878, partly present)
Step 1: Phenylacetic acid => Phenylacetyl-CoA. ATP + Phenylacetic acid + CoA <=> AMP + Diphosphate + Phenylacetyl-CoA (R02539, EC 6.2.1.30). Catalysed by phenylacetate-CoA ligase: Marky_1274.
Step 2: Phenylacetyl-CoA => 2-(1,2-Epoxy-1,2-dihydrophenyl)acetyl-CoA. Phenylacetyl-CoA + Oxygen + NADPH + H+ <=> 2-(1,2-Epoxy-1,2-dihydrophenyl)acetyl-CoA + H2O + NADP+ (R09838, EC 1.14.13.149). Catalysed by ring-1,2-phenylacetyl-CoA epoxidase subunit PaaA: Marky_1366; ring-1,2-phenylacetyl-CoA epoxidase subunit PaaB: Marky_1367; ring-1,2-phenylacetyl-CoA epoxidase subunit PaaC: Marky_1368; ring-1,2-phenylacetyl-CoA epoxidase subunit PaaD: Marky_1369.
Step 3: 2-(1,2-Epoxy-1,2-dihydrophenyl)acetyl-CoA <=> 2-Oxepin-2(3H)-ylideneacetyl-CoA (R09837, EC 5.3.3.18). Catalysed by 2-(1,2-epoxy-1,2-dihydrophenyl)acetyl-CoA isomerase: Marky_1280.
Step 4: 2-Oxepin-2(3H)-ylideneacetyl-CoA => 3-Oxo-5,6-dehydrosuberyl-CoA semialdehyde. Reaction R09836. No gene is listed for this step.
Step 5: 3-Oxo-5,6-dehydrosuberyl-CoA semialdehyde => 3-Oxo-5,6-dehydrosuberyl-CoA. Reaction R09820. No gene is listed for this step.
Step 6: 3-Oxo-5,6-dehydrosuberyl-CoA => 5-Carboxy-2-pentenoyl-CoA. 3-Oxo-5,6-dehydrosuberyl-CoA + CoA <=> 5-Carboxy-2-pentenoyl-CoA + Acetyl-CoA (R09839, EC 2.3.1.223). Catalysed by 2-(1,2-epoxy-1,2-dihydrophenyl)acetyl-CoA isomerase: Marky_1280.
Step 7: 5-Carboxy-2-pentenoyl-CoA => (3S)-3-Hydroxyadipyl-CoA. 5-Carboxy-2-pentenoyl-CoA + H2O <=> (3S)-3-Hydroxyadipyl-CoA (R06942, EC 4.2.1.17). Catalysed by enoyl-CoA hydratase: Marky_1278.
Step 8: (3S)-3-Hydroxyadipyl-CoA => 3-Oxoadipyl-CoA. (3S)-3-Hydroxyadipyl-CoA + NAD+ <=> 3-Oxoadipyl-CoA + NADH + H+ (R06941, EC 1.1.1.157). Catalysed by 3-hydroxybutyryl-CoA dehydrogenase: Marky_0879, Marky_1267.
Step 9: 3-Oxoadipyl-CoA => Succinyl-CoA. Reaction R00829. No gene is listed for this step.

## Further reactions
  trans-Cinnamate => cis-3-(3-Carboxyethenyl)-3,5-cyclohexadiene-1,2-diol. trans-Cinnamate + Oxygen + NADH + H+ <=> cis-3-(3-Carboxyethenyl)-3,5-cyclohexadiene-1,2-diol + NAD+ (R06783, EC 1.14.12.19). Catalysed by 3-phenylpropionate/trans-cinnamate dioxygenase ferredoxin component: Marky_1898.
  Phenylpropanoate => cis-3-(Carboxy-ethyl)-3,5-cyclo-hexadiene-1,2-diol. Phenylpropanoate + Oxygen + NADH + H+ <=> cis-3-(Carboxy-ethyl)-3,5-cyclo-hexadiene-1,2-diol + NAD+ (R06782, EC 1.14.12.19). Catalysed by 3-phenylpropionate/trans-cinnamate dioxygenase ferredoxin component: Marky_1898.
  Phenylacetyl-CoA => Phenylacetic acid. Phenylacetyl-CoA + H2O <=> Phenylacetic acid + CoA (R09840, EC 3.1.2.-). Catalysed by acyl-CoA thioesterase: Marky_1272.
  Phenylpyruvate <=> L-Phenylalanine. L-Phenylalanine + 2-Oxoglutarate <=> Phenylpyruvate + L-Glutamate (R00694, EC 2.6.1.1, 2.6.1.9). Catalysed by aspartate aminotransferase: Marky_0033; histidinol-phosphate aminotransferase: Marky_0647.
  2-Phenylacetamide => Phenylacetic acid. 2-Phenylacetamide + H2O <=> Phenylacetic acid + Ammonia (R02540, EC 3.5.1.4). Catalysed by amidase: Marky_0240.
  L-Phenylalanine => Phenethylamine. L-Phenylalanine <=> Phenethylamine + CO2 (R00699, EC 4.1.1.28). Catalysed by aromatic-L-amino-acid/L-tryptophan decarboxylase: Marky_1927.
